Molybdopterin biosynthesis in Botrytis paeoniae

Class: Cofactor biosynthesis. Proteins placed by automatic annotation (unreviewed entries).

Member: molybdopterin synthase (EC 2.8.1.12). Genes: cnxH (BPAE_0223g00100, A0A4Z1FIN1)
  2 [molybdopterin-synthase sulfur-carrier protein]-C-terminal-Gly-aminoethanethioate + cyclic pyranopterin phosphate + H2O = molybdopterin + 2 [molybdopterin-synthase sulfur-carrier protein]-C-terminal Gly-Gly + 2 H(+) [RHEA:26333]
Member: molybdopterin molybdotransferase (EC 2.10.1.1); molybdopterin adenylyltransferase (EC 2.7.7.75). Genes: BPAE_0050g00350 (A0A4Z1FQH6)
  adenylyl-molybdopterin + molybdate = Mo-molybdopterin + AMP + H(+) [RHEA:35047]
  molybdopterin + ATP + H(+) = adenylyl-molybdopterin + diphosphate [RHEA:31331]
Member: molybdopterin-synthase adenylyltransferase (EC 2.7.7.80); molybdopterin synthase sulfurtransferase (EC 2.8.1.11). Genes: uba4 (BPAE_0295g00070, A0A4Z1F6R6)
  [molybdopterin-synthase sulfur-carrier protein]-C-terminal Gly-Gly + ATP + H(+) = [molybdopterin-synthase sulfur-carrier protein]-C-terminal Gly-Gly-AMP + diphosphate [RHEA:43616]
  [molybdopterin-synthase sulfur-carrier protein]-C-terminal Gly-Gly-AMP + S-sulfanyl-L-cysteinyl-[cysteine desulfurase] + AH2 = [molybdopterin-synthase sulfur-carrier protein]-C-terminal-Gly-aminoethanethioate + L-cysteinyl-[cysteine desulfurase] + A + AMP + 2 H(+) [RHEA:48612]
Member: cyclic pyranopterin monophosphate synthase (EC 4.6.1.17); GTP 3',8-cyclase (EC 4.1.99.22). Genes: BPAE_0033g00500 (A0A4Z1FWI3)
  (8S)-3',8-cyclo-7,8-dihydroguanosine 5'-triphosphate = cyclic pyranopterin phosphate + diphosphate [RHEA:49580]
  GTP + AH2 + S-adenosyl-L-methionine = (8S)-3',8-cyclo-7,8-dihydroguanosine 5'-triphosphate + 5'-deoxyadenosine + L-methionine + A + H(+) [RHEA:49576]
Other members. Genes: cnxG (BPAE_0020g00410, A0A4Z1FWA2)
